MapMan bin: Protein homeostasis > ubiquitin-proteasome system > 26S proteasome > 20S core particle > alpha-type components > component alpha type-5
Species: Chenopodium quinoa
Database: MapMan bin assignment (MapMan store resource 546)
Identifier: 19.2.5.1.1.5
Parent bin: Protein homeostasis > ubiquitin-proteasome system > 26S proteasome > 20S core particle > alpha-type components

Genes assigned to this bin (3):
- aur62035123-ra
- aur62002200-ra
- aur62015501-ra
